Organism: Cryobacterium cheniae. Proteins placed by automatic annotation (unreviewed entries).

Member: phosphoenolpyruvate guanylyltransferase (EC 2.7.7.105). Genes: cofC (E3T23_03240, A0A4R8XVA8)
  phosphoenolpyruvate + GTP + H(+) = enolpyruvoyl-2-diphospho-5'-guanosine + diphosphate [RHEA:30519]

Pathway: coenzyme F420 biosynthesis (cofactor biosynthesis) in Cryobacterium cheniae.
